Serotonin biosynthesis in Xiphophorus maculatus

Class: Aromatic compound metabolism. Proteins placed by automatic annotation (unreviewed entries).

Sub-pathway: serotonin from L-tryptophan
Step 1 of 2: tryptophan 5-monooxygenase (EC 1.14.16.4). Genes: TPH1 (M3ZFX2), ENSXMAG00000007103.2 (M3ZY44), ENSXMAG00000026324.1 (A0A3B5R242)
  (6R)-L-erythro-5,6,7,8-tetrahydrobiopterin + L-tryptophan + O2 = 5-hydroxy-L-tryptophan + (4aS,6R)-4a-hydroxy-L-erythro-5,6,7,8-tetrahydrobiopterin [RHEA:16709]
